DTTP biosynthesis in Halobacillus alkaliphilus

Class: Pyrimidine metabolism. Proteins placed by automatic annotation (unreviewed entries).

Member: thymidylate synthase (EC 2.1.1.45). Genes: thyA (SAMN05216353_10371, A0A1I2K484)
  dUMP + (6R)-5,10-methylene-5,6,7,8-tetrahydrofolate = 7,8-dihydrofolate + dTMP [RHEA:12104]
